Pathway: Integrated stress response (ISR) signaling pathway - Neisseria weixii
KEGG pathway nwx04156
Organism: Neisseria weixii (Prokaryotes > Bacteria > Betaproteobacteria > Neisseria)
Derived from the reference map by orthology, which does not show that the pathway is active here.
Class: Cellular Processes > Cell growth and death

Genes
- CGZ65_01160: tRNA-Met [K14230]
- CGZ65_02640: tRNA-Met [K14230]
- CGZ65_12155: tRNA-Met [K14230]
- CGZ65_11520: molecular chaperone DnaK [K04043]
